A KEGG organism pathway
Organism: Deinococcus ficus (Prokaryotes > Bacteria > Deinococcota > Deinococcus)
Genes are placed on KEGG's reference pathway by orthology. The organism may not use every step.

Genes
DFI_00015: phosphopyruvate hydratase [K01689; EC 4.2.1.11]
DFI_10100: polyribonucleotide nucleotidyltransferase [K00962; EC 2.7.7.8]
DFI_02535: RNA helicase [K11927; EC 5.6.2.7]
DFI_00450: ribonuclease R [K12573; EC 3.1.13.1]
DFI_07000: DNA helicase RecQ [K03654; EC 5.6.2.4]
DFI_19450: DNA helicase RecQ [K03654; EC 5.6.2.4]
DFI_06795: transcription termination factor Rho [K03628]
DFI_00045: ribonuclease Y [K18682; EC 3.1.-.-]
DFI_04275: RNase J family beta-CASP ribonuclease [K12574; EC 3.1.-.-]
DFI_08305: 6-phosphofructokinase [K00850; EC 2.7.1.11]
DFI_01120: molecular chaperone DnaK [K04043]
DFI_01430: molecular chaperone GroEL [K04077; EC 5.6.1.7]
DFI_04180: RNA degradosome polyphosphate kinase [K00937; EC 2.7.4.1]
DFI_04400: tRNA nucleotidyltransferase [K00974; EC 2.7.7.72, 3.1.3.-, 3.1.4.-]

The pathway described above: RNA degradation - Deinococcus ficus
KEGG pathway dfc03018
Class: Genetic Information Processing > Folding, sorting and degradation

The correct processing, quality control and turnover of cellular RNA molecules are critical to many aspects in the expression of genetic information. In eukaryotes, two major pathways of mRNA decay exist and both pathways are initiated by poly(A) shortening of the mRNA. In the 5' to 3' pathway, this is followed by decapping which then permits the 5' to 3' exonucleolytic degradation of transcripts. In the 3' to 5' pathway, the exosome, a large multisubunit complex, plays a key role. The exosome exists in archaeal cells, too. In bacteria, endoribonuclease E, a key enzyme involved in RNA decay and processing, organizes a protein complex called degradosome. RNase E or R interacts with the phosphate-dependent exoribonuclease polynucleotide phosphorylase, DEAD-box helicases, and additional factors in the RNA-degrading complex.
